A KEGG organism pathway
Organism: Gottfriedia acidiceleris (Prokaryotes > Bacteria > Bacilli > Gottfriedia)
Derived from the reference map by orthology, which does not show that the pathway is active here.

## Reaction sequence 1
(1) Pyruvate => (S)-2-Acetolactate. (S)-2-Acetolactate + CO2 <=> 2 Pyruvate (R00226, EC 2.2.1.6). Catalysed by acetolactate synthase I/II/III large subunit: ilvB (MY490_12405); acetolactate synthase I/III small subunit: ilvN (MY490_12400).
(2) (S)-2-Acetolactate <=> 3-Hydroxy-3-methyl-2-oxobutanoic acid (R05071, EC 1.1.1.86). Catalysed by ketol-acid reductoisomerase: ilvC (MY490_12395).
(3) 3-Hydroxy-3-methyl-2-oxobutanoic acid <=> (R)-2,3-Dihydroxy-3-methylbutanoate. (R)-2,3-Dihydroxy-3-methylbutanoate + NADP+ <=> 3-Hydroxy-3-methyl-2-oxobutanoic acid + NADPH + H+ (R04440, EC 1.1.1.86). Catalysed by ketol-acid reductoisomerase: ilvC.
Alternative to steps 2-3: (S)-2-Acetolactate => (R)-2,3-Dihydroxy-3-methylbutanoate. (R)-2,3-Dihydroxy-3-methylbutanoate + NADP+ <=> (S)-2-Acetolactate + NADPH + H+ (R04439, EC 1.1.1.86). Catalysed by ketol-acid reductoisomerase: ilvC.
(4) (R)-2,3-Dihydroxy-3-methylbutanoate => 3-Methyl-2-oxobutanoic acid. (R)-2,3-Dihydroxy-3-methylbutanoate <=> 3-Methyl-2-oxobutanoic acid + H2O (R04441, EC 4.2.1.9). Catalysed by dihydroxy-acid dehydratase: ilvD (MY490_12410).
(5) 3-Methyl-2-oxobutanoic acid => L-Valine. L-Valine + 2-Oxoglutarate <=> 3-Methyl-2-oxobutanoic acid + L-Glutamate (R01214, EC 2.6.1.42). Catalysed by branched-chain amino acid aminotransferase: ilvE (MY490_12415).
(6) New starting compound: 2-Oxobutanoate => (S)-2-Aceto-2-hydroxybutanoate. Pyruvate + 2-Oxobutanoate <=> (S)-2-Aceto-2-hydroxybutanoate + CO2 (R08648, EC 2.2.1.6). Catalysed by acetolactate synthase I/II/III large subunit: ilvB; acetolactate synthase I/III small subunit: ilvN.
(7) (S)-2-Aceto-2-hydroxybutanoate <=> (R)-3-Hydroxy-3-methyl-2-oxopentanoate (R05069, EC 1.1.1.86). Catalysed by ketol-acid reductoisomerase: ilvC.
(8) (R)-3-Hydroxy-3-methyl-2-oxopentanoate <=> (R)-2,3-Dihydroxy-3-methylpentanoate. (R)-2,3-Dihydroxy-3-methylpentanoate + NADP+ <=> (R)-3-Hydroxy-3-methyl-2-oxopentanoate + NADPH + H+ (R05068, EC 1.1.1.86). Catalysed by ketol-acid reductoisomerase: ilvC.
(9) (R)-2,3-Dihydroxy-3-methylpentanoate => (S)-3-Methyl-2-oxopentanoic acid. (R)-2,3-Dihydroxy-3-methylpentanoate <=> (S)-3-Methyl-2-oxopentanoic acid + H2O (R05070, EC 4.2.1.9). Catalysed by dihydroxy-acid dehydratase: ilvD.
(10) (S)-3-Methyl-2-oxopentanoic acid => L-Isoleucine. L-Isoleucine + 2-Oxoglutarate <=> (S)-3-Methyl-2-oxopentanoic acid + L-Glutamate (R02199, EC 2.6.1.42). Catalysed by branched-chain amino acid aminotransferase: ilvE.

## Reaction sequence 2 (genes listed for only part of it)
(1) Pyruvate => (R)-2-Methylmalate. Reaction R07399. No gene is listed for this step.
(2) (R)-2-Methylmalate => 2-Methylmaleate. (R)-2-Methylmalate <=> 2-Methylmaleate + H2O (R03896, EC 4.2.1.35). Catalysed by 3-isopropylmalate/(R)-2-methylmalate dehydratase large subunit: leuC (MY490_12380); 3-isopropylmalate/(R)-2-methylmalate dehydratase small subunit: leuD (MY490_12375).
(3) 2-Methylmaleate => D-erythro-3-Methylmalate. 2-Methylmaleate + H2O <=> D-erythro-3-Methylmalate (R03898, EC 4.2.1.35). Catalysed by 3-isopropylmalate/(R)-2-methylmalate dehydratase large subunit: leuC; 3-isopropylmalate/(R)-2-methylmalate dehydratase small subunit: leuD.
(4) D-erythro-3-Methylmalate => 2-Oxobutanoate. 2-Oxobutanoate + CO2 + NADH + H+ <=> D-erythro-3-Methylmalate + NAD+ (R00994, EC 1.1.1.85). Catalysed by 3-isopropylmalate dehydrogenase: leuB (MY490_12385).

## Reaction sequence 3 (genes listed for only part of it)
(1) 3-Methyl-2-oxobutanoic acid + Acetyl-CoA => alpha-Isopropylmalate. Reaction R01213. No gene is listed for this step.
(2) alpha-Isopropylmalate <=> (2R,3S)-3-Isopropylmalate. alpha-Isopropylmalate <=> 2-Isopropylmaleate + H2O (R03968, EC 4.2.1.33). Catalysed by 3-isopropylmalate/(R)-2-methylmalate dehydratase large subunit: leuC; 3-isopropylmalate/(R)-2-methylmalate dehydratase small subunit: leuD. Then: (2R,3S)-3-Isopropylmalate <=> 2-Isopropylmaleate + H2O (R04001, EC 4.2.1.33). Catalysed by 3-isopropylmalate/(R)-2-methylmalate dehydratase large subunit: leuC; 3-isopropylmalate/(R)-2-methylmalate dehydratase small subunit: leuD.
(3) (2R,3S)-3-Isopropylmalate => 4-Methyl-2-oxopentanoate. (2R,3S)-3-Isopropylmalate + NAD+ <=> (2S)-2-Isopropyl-3-oxosuccinate + NADH + H+ (R04426, EC 1.1.1.85). Catalysed by 3-isopropylmalate dehydrogenase: leuB. Then: 4-Methyl-2-oxopentanoate + CO2 <=> (2S)-2-Isopropyl-3-oxosuccinate (R01652). Non-enzymatic.

## Further reactions
L-Threonine => 2-Oxobutanoate. L-Threonine <=> 2-Oxobutanoate + Ammonia (R00996, EC 4.3.1.19). Catalysed by threonine dehydratase: tdcB (MY490_13775), ilvA (MY490_13805).
3-Methyl-2-oxobutanoic acid => L-Valine. L-Valine + H2O + NAD+ <=> 3-Methyl-2-oxobutanoic acid + Ammonia + NADH + H+ (R01434, EC 1.4.1.9). Catalysed by leucine dehydrogenase: bcd (MY490_07925).
(S)-3-Methyl-2-oxopentanoic acid => L-Isoleucine. L-Isoleucine + NAD+ + H2O <=> (S)-3-Methyl-2-oxopentanoic acid + Ammonia + NADH + H+ (R02196, EC 1.4.1.9). Catalysed by leucine dehydrogenase: bcd.
L-Leucine <=> 4-Methyl-2-oxopentanoate. L-Leucine + H2O + NAD+ <=> 4-Methyl-2-oxopentanoate + Ammonia + NADH + H+ (R01088, EC 1.4.1.9). Catalysed by leucine dehydrogenase: bcd.
L-Leucine <=> 4-Methyl-2-oxopentanoate. L-Leucine + 2-Oxoglutarate <=> 4-Methyl-2-oxopentanoate + L-Glutamate (R01090, EC 2.6.1.42). Catalysed by branched-chain amino acid aminotransferase: ilvE.

Name of this pathway: Valine, leucine and isoleucine biosynthesis - Gottfriedia acidiceleris
KEGG pathway gaj00290
Class: Metabolism > Amino acid metabolism

## Modules complete in this genome
Valine/isoleucine biosynthesis, pyruvate => valine / 2-oxobutanoate => isoleucine (M00019)
Isoleucine biosynthesis, threonine => 2-oxobutanoate => isoleucine (M00570)
